One subsystem of 10090 (GEMsforTrophicLevels), a genome-scale metabolic model of Mus musculus: 76 reactions and 68 genes.

- glyceraldehyde + H+ + NADPH <=> glycerol + NADP+ in the cytosol. HMR_0453 (EC 1.1.1.1, 1.1.1.2, 1.1.1.21, 1.1.1.72), encoded by Akr1b1 or Adh5 or Akr1a1 or Akr1b8 or Adh4 or Akr1b7 or Adh7 or Akr1b10 or Adh6b or Adh1. PMID 11716357, 6753936, 6815419, 8916913, 9693960.
- glyceraldehyde + H2O + NAD+ => glycerate + 2 H+ + NADH in the cytosol. HMR_0456 (EC 1.2.1.3), encoded by Aldh3a2 or Aldh9a1 or Aldh2 or Aldh1b1 or Aldh7a1. PMID 12705826, 170276, 6189823, 6285247, 8155713.
- glycerol + NADP+ => glyceraldehyde + H+ + NADPH in the mitochondria. HMR_0458 (EC 1.1.1.1, 1.1.1.2, 1.1.1.21, 1.1.1.72), encoded by Akr1b1 or Adh5 or Akr1a1 or Akr1b8 or Adh4 or Akr1b7 or Adh7 or Akr1b10 or Adh6b or Adh1. PMID 11716357, 6753936, 6815419, 8916913, 9693960.
- glyceraldehyde + H2O + NAD+ => glycerate + 2 H+ + NADH in the mitochondria. HMR_0459 (EC 1.2.1.3), encoded by Aldh3a2 or Aldh9a1 or Aldh2 or Aldh1b1 or Aldh7a1. PMID 12705826, 170276, 6189823, 6285247, 8155713.
- H2O + PC-LD pool => 2-lysolecithin pool + H+ + fatty acid pool in the endoplasmic reticulum. HMR_0463 (EC 3.1.1.4), encoded by Pla2g12b or Pla2g10 or Pla2g12a or Pla2g2f or Pla2g2c or Pla2g2e or Plb1 or Pla2g1b or Pla2g4c or Gm28042 or Pla2g3 or Pla2g5 or Pla2g2d or Pla2g6 or Pla2g4f or Pla2g4e or Pla2g4a or Pla2g2a or Plaat3 or Pla2g4d or Pla2g4b. PMID 11275266, 14744027, 7356635.
- lauroyl-CoA + sn-glycerol-3-phosphate => 1-acylglycerol-3P-laur + CoA in the cytosol. HMR_0486 (EC 2.3.1.15), encoded by Gpam or Gpat3 or Gpat4 or Gpat2. PMID 12573444, 17170135, 17389595.
- sn-glycerol-3-phosphate + tridecanoyl-CoA => 1-acylglycerol-3P-tridec + CoA in the cytosol. HMR_0487 (EC 2.3.1.15), encoded by Gpam or Gpat3 or Gpat4 or Gpat2. PMID 12573444, 17170135, 17389595.
- myristoyl-CoA + sn-glycerol-3-phosphate => 1-acylglycerol-3P-myrist + CoA in the cytosol. HMR_0488 (EC 2.3.1.15), encoded by Gpam or Gpat3 or Gpat4 or Gpat2. PMID 12573444, 17170135, 17389595.
- (9E)-tetradecenoyl-CoA + sn-glycerol-3-phosphate => 1-acylglycerol-3P-9-tetrade + CoA in the cytosol. HMR_0489 (EC 2.3.1.15), encoded by Gpam or Gpat3 or Gpat4 or Gpat2. PMID 12573444, 17170135, 17389595.
- (7Z)-tetradecenoyl-CoA + sn-glycerol-3-phosphate => 1-acylglycerol-3P-7-tetrade + CoA in the cytosol. HMR_0490 (EC 2.3.1.15), encoded by Gpam or Gpat3 or Gpat4 or Gpat2. PMID 12573444, 17170135, 17389595.
- 5-tetradecenoyl-CoA + sn-glycerol-3-phosphate => 1-acylglycerol-3P-5-tetrade + CoA in the cytosol. HMR_0491 (EC 2.3.1.15), encoded by Gpam or Gpat3 or Gpat4 or Gpat2. PMID 12573444, 17170135, 17389595.
- pentadecanoyl-CoA + sn-glycerol-3-phosphate => 1-acylglycerol-3P-pentade + CoA in the cytosol. HMR_0492 (EC 2.3.1.15), encoded by Gpam or Gpat3 or Gpat4 or Gpat2. PMID 12573444, 17170135, 17389595.
- palmitoyl-CoA + sn-glycerol-3-phosphate => 1-acylglycerol-3P-palm + CoA in the cytosol. HMR_0493 (EC 2.3.1.15), encoded by Gpam or Gpat3 or Gpat4 or Gpat2. PMID 12573444, 17170135, 17389595.
- palmitoleoyl-CoA + sn-glycerol-3-phosphate => 1-acylglycerol-3P-palmn + CoA in the cytosol. HMR_0494 (EC 2.3.1.15), encoded by Gpam or Gpat3 or Gpat4 or Gpat2. PMID 12573444, 17170135, 17389595.
- 7-hexadecenoyl-CoA + sn-glycerol-3-phosphate => 1-acylglycerol-3P-7-hexade + CoA in the cytosol. HMR_0495 (EC 2.3.1.15), encoded by Gpam or Gpat3 or Gpat4 or Gpat2. PMID 12573444, 17170135, 17389595.
- heptadecanoyl-CoA + sn-glycerol-3-phosphate => 1-acylglycerol-3P-heptade + CoA in the cytosol. HMR_0496 (EC 2.3.1.15), encoded by Gpam or Gpat3 or Gpat4 or Gpat2. PMID 12573444, 17170135, 17389595.
- (10Z)-heptadecenoyl-CoA + sn-glycerol-3-phosphate => 1-acylglycerol-3P-10-heptade + CoA in the cytosol. HMR_0497 (EC 2.3.1.15), encoded by Gpam or Gpat3 or Gpat4 or Gpat2. PMID 12573444, 17170135, 17389595.
- 9-heptadecenoyl-CoA + sn-glycerol-3-phosphate => 1-acylglycerol-3P-9-heptade + CoA in the cytosol. HMR_0498 (EC 2.3.1.15), encoded by Gpam or Gpat3 or Gpat4 or Gpat2. PMID 12573444, 17170135, 17389595.
- sn-glycerol-3-phosphate + stearoyl-CoA => 1-acylglycerol-3P-stea + CoA in the cytosol. HMR_0499 (EC 2.3.1.15), encoded by Gpam or Gpat3 or Gpat4 or Gpat2. PMID 12573444, 17170135, 17389595.
- (13Z)-octadecenoyl-CoA + sn-glycerol-3-phosphate => 1-acylglycerol-3P-13-octade + CoA in the cytosol. HMR_0500 (EC 2.3.1.15), encoded by Gpam or Gpat3 or Gpat4 or Gpat2. PMID 12573444, 17170135, 17389595.
- cis-vaccenoyl-CoA + sn-glycerol-3-phosphate => 1-acylglycerol-3P-cis-vac + CoA in the cytosol. HMR_0501 (EC 2.3.1.15), encoded by Gpam or Gpat3 or Gpat4 or Gpat2. PMID 12573444, 17170135, 17389595.
- oleoyl-CoA + sn-glycerol-3-phosphate => 1-acylglycerol-3P-ol + CoA in the cytosol. HMR_0502 (EC 2.3.1.15), encoded by Gpam or Gpat3 or Gpat4 or Gpat2. PMID 12573444, 17170135, 17389595.
- (9E)-octadecenoyl-CoA + sn-glycerol-3-phosphate => 1-acylglycerol-3P-9-octade + CoA in the cytosol. HMR_0503 (EC 2.3.1.15), encoded by Gpam or Gpat3 or Gpat4 or Gpat2. PMID 12573444, 17170135, 17389595.
- (7Z)-octadecenoyl-CoA + sn-glycerol-3-phosphate => 1-acylglycerol-3P-7-octade + CoA in the cytosol. HMR_0504 (EC 2.3.1.15), encoded by Gpam or Gpat3 or Gpat4 or Gpat2. PMID 12573444, 17170135, 17389595.
- (6Z,9Z)-octadecadienoyl-CoA + sn-glycerol-3-phosphate => 1-acylglycerol-3P-6,9-octa + CoA in the cytosol. HMR_0505 (EC 2.3.1.15), encoded by Gpam or Gpat3 or Gpat4 or Gpat2. PMID 12573444, 17170135, 17389595.
- nonadecanoyl-CoA + sn-glycerol-3-phosphate => 1-acylglycerol-3P-nanode + CoA in the cytosol. HMR_0506 (EC 2.3.1.15), encoded by Gpam or Gpat3 or Gpat4 or Gpat2.
- eicosanoyl-CoA + sn-glycerol-3-phosphate => 1-acylglycerol-3P-eico + CoA in the cytosol. HMR_0507 (EC 2.3.1.15), encoded by Gpam or Gpat3 or Gpat4 or Gpat2. PMID 12573444, 17170135, 17389595.
- (13Z)-eicosenoyl-CoA + sn-glycerol-3-phosphate => 1-acylglycerol-3P-13-eicose + CoA in the cytosol. HMR_0508 (EC 2.3.1.15), encoded by Gpam or Gpat3 or Gpat4 or Gpat2. PMID 12573444, 17170135, 17389595.
- (11Z)-eicosenoyl-CoA + sn-glycerol-3-phosphate => 1-acylglycerol-3P-11-eico + CoA in the cytosol. HMR_0509 (EC 2.3.1.15), encoded by Gpam or Gpat3 or Gpat4 or Gpat2. PMID 12573444, 17170135, 17389595.
- 9-eicosenoyl-CoA + sn-glycerol-3-phosphate => 1-acylglycerol-3P-9-eicose + CoA in the cytosol. HMR_0510 (EC 2.3.1.15), encoded by Gpam or Gpat3 or Gpat4 or Gpat2. PMID 12573444, 17170135, 17389595.
- (8Z,11Z)-eicosadienoyl-CoA + sn-glycerol-3-phosphate => 1-acylglycerol-3P-8,11-eico + CoA in the cytosol. HMR_0511 (EC 2.3.1.15), encoded by Gpam or Gpat3 or Gpat4 or Gpat2. PMID 12573444, 17170135, 17389595.
- (5Z,8Z,11Z)-eicosatrienoyl-CoA + sn-glycerol-3-phosphate => 1-acylglycerol-3P-5,8,11-eico + CoA in the cytosol. HMR_0512 (EC 2.3.1.15), encoded by Gpam or Gpat3 or Gpat4 or Gpat2. PMID 12573444, 17170135, 17389595.
- heneicosanoyl-CoA + sn-glycerol-3-phosphate => 1-acylglycerol-3P-heneico + CoA in the cytosol. HMR_0513 (EC 2.3.1.15), encoded by Gpam or Gpat3 or Gpat4 or Gpat2.
- docosanoyl-CoA + sn-glycerol-3-phosphate => 1-acylglycerol-3P-docosa + CoA in the cytosol. HMR_0514 (EC 2.3.1.15), encoded by Gpam or Gpat3 or Gpat4 or Gpat2. PMID 12573444, 17170135, 17389595.
- (13Z)-docosenoyl-CoA + sn-glycerol-3-phosphate => 1-acylglycerol-3P-13-docose + CoA in the cytosol. HMR_0515 (EC 2.3.1.15), encoded by Gpam or Gpat3 or Gpat4 or Gpat2. PMID 12573444, 17170135, 17389595.
- (11Z)-docosenoyl-CoA + sn-glycerol-3-phosphate => 1-acylglycerol-3P-11-docose + CoA in the cytosol. HMR_0516 (EC 2.3.1.15), encoded by Gpam or Gpat3 or Gpat4 or Gpat2. PMID 12573444, 17170135, 17389595.
- sn-glycerol-3-phosphate + tricosanoyl-CoA => 1-acylglycerol-3P-trico + CoA in the cytosol. HMR_0517 (EC 2.3.1.15), encoded by Gpam or Gpat3 or Gpat4 or Gpat2. PMID 12573444, 17170135, 17389595.
- sn-glycerol-3-phosphate + tetracosanoyl-CoA => 1-acylglycerol-3P-tetraco + CoA in the cytosol. HMR_0518 (EC 2.3.1.15), encoded by Gpam or Gpat3 or Gpat4 or Gpat2. PMID 12573444, 17170135, 17389595.
- (15Z)-tetracosenoyl-CoA + sn-glycerol-3-phosphate => 1-acylglycerol-3P-15-tetra + CoA in the cytosol. HMR_0519 (EC 2.3.1.15), encoded by Gpam or Gpat3 or Gpat4 or Gpat2. PMID 12573444, 17170135, 17389595.
- hexacosanoyl-CoA + sn-glycerol-3-phosphate => 1-acylglycerol-3P-hexacosa + CoA in the cytosol. HMR_0520 (EC 2.3.1.15), encoded by Gpam or Gpat3 or Gpat4 or Gpat2. PMID 12573444, 17170135, 17389595.
- hexacosenoyl-CoA + sn-glycerol-3-phosphate => 1-acylglycerol-3P-hexecose + CoA in the cytosol. HMR_0521 (EC 2.3.1.15), encoded by Gpam or Gpat3 or Gpat4 or Gpat2. PMID 12573444, 17170135, 17389595.
- linolenoyl-CoA + sn-glycerol-3-phosphate => 1-acylglycerol-3P-linolen + CoA in the cytosol. HMR_0522 (EC 2.3.1.15), encoded by Gpam or Gpat3 or Gpat4 or Gpat2. PMID 12573444, 17170135, 17389595.
- (6Z,9Z,12Z,15Z)-octadecatetraenoyl-CoA + sn-glycerol-3-phosphate => 1-acylglycerol-3P-6,9,12,15-octa + CoA in the cytosol. HMR_0523 (EC 2.3.1.15), encoded by Gpam or Gpat3 or Gpat4 or Gpat2. PMID 12573444, 17170135, 17389595.
- (8Z,11Z,14Z,17Z)-eicosatetraenoyl-CoA + sn-glycerol-3-phosphate => 1-acylglycerol-3P-8,11,14,17-eico + CoA in the cytosol. HMR_0524 (EC 2.3.1.15), encoded by Gpam or Gpat3 or Gpat4 or Gpat2. PMID 12573444, 17170135, 17389595.
- (5Z,8Z,11Z,14Z,17Z)-eicosapentaenoyl-CoA + sn-glycerol-3-phosphate => 1-acylglycerol-3P-5,8,11,14,17-eico + CoA in the cytosol. HMR_0525 (EC 2.3.1.15), encoded by Gpam or Gpat3 or Gpat4 or Gpat2. PMID 12573444, 17170135, 17389595.
- (7Z,10Z,13Z,16Z,19Z)-docosapentaenoyl-CoA + sn-glycerol-3-phosphate => 1-acylglycerol-3P-7,10,13,16,19-docosa + CoA in the cytosol. HMR_0526 (EC 2.3.1.15), encoded by Gpam or Gpat3 or Gpat4 or Gpat2. PMID 12573444, 17170135, 17389595.
- (9Z,12Z,15Z,18Z,21Z)-tetracosapentaenoyl-CoA + sn-glycerol-3-phosphate => 1-acylglycerol-3P-9,12,15,18,21-tetra + CoA in the cytosol. HMR_0527 (EC 2.3.1.15), encoded by Gpam or Gpat3 or Gpat4 or Gpat2. PMID 12573444, 17170135, 17389595.
- (6Z,9Z,12Z,15Z,18Z,21Z)-tetracosahexaenoyl-CoA + sn-glycerol-3-phosphate => 1-acylglycerol-3P-6,9,12,15,18,21-tetra + CoA in the cytosol. HMR_0528 (EC 2.3.1.15), encoded by Gpam or Gpat3 or Gpat4 or Gpat2. PMID 12573444, 17170135, 17389595.
- (4Z,7Z,10Z,13Z,16Z,19Z)-docosahexaenoyl-CoA + sn-glycerol-3-phosphate => 1-acylglycerol-3P-4,7,10,13,16,19-doco + CoA in the cytosol. HMR_0529 (EC 2.3.1.15), encoded by Gpam or Gpat3 or Gpat4 or Gpat2. PMID 12573444, 17170135, 17389595.
- (11Z,14Z,17Z)-eicosatrienoyl-CoA + sn-glycerol-3-phosphate => 1-acylglycerol-3P-11,14,17-eico + CoA in the cytosol. HMR_0530 (EC 2.3.1.15), encoded by Gpam or Gpat3 or Gpat4 or Gpat2. PMID 12573444, 17170135, 17389595.
- 13,16,19-docosatrienoyl-CoA + sn-glycerol-3-phosphate => 1-acylglycerol-3P-13,16,19-doco + CoA in the cytosol. HMR_0531 (EC 2.3.1.15), encoded by Gpam or Gpat3 or Gpat4 or Gpat2. PMID 12573444, 17170135, 17389595.
- 10,13,16,19-docosatetraenoyl-CoA + sn-glycerol-3-phosphate => 1-acylglycerol-3P-10,13,16,19-doco + CoA in the cytosol. HMR_0532 (EC 2.3.1.15), encoded by Gpam or Gpat3 or Gpat4 or Gpat2. PMID 12573444, 17170135, 17389595.
- 12,15,18,21-tetracosatetraenoyl-CoA + sn-glycerol-3-phosphate => 1-acylglycerol-3P-12,15,18,21-tetra + CoA in the cytosol. HMR_0533 (EC 2.3.1.15), encoded by Gpam or Gpat3 or Gpat4 or Gpat2. PMID 12573444, 17170135, 17389595.
- linoleoyl-CoA + sn-glycerol-3-phosphate => 1-acylglycerol-3P-lin + CoA in the cytosol. HMR_0534 (EC 2.3.1.15), encoded by Gpam or Gpat3 or Gpat4 or Gpat2. PMID 12573444, 17170135, 17389595.
- gamma-linolenoyl-CoA + sn-glycerol-3-phosphate => 1-acylglycerol-3P-gamma-lin + CoA in the cytosol. HMR_0535 (EC 2.3.1.15), encoded by Gpam or Gpat3 or Gpat4 or Gpat2. PMID 12573444, 17170135, 17389595.
- dihomo-gamma-linolenoyl-CoA + sn-glycerol-3-phosphate => 1-acylglycerol-3P-dihomo-gamma + CoA in the cytosol. HMR_0536 (EC 2.3.1.15), encoded by Gpam or Gpat3 or Gpat4 or Gpat2. PMID 12573444, 17170135, 17389595.
- arachidonyl-CoA + sn-glycerol-3-phosphate => 1-acylglycerol-3P-arach + CoA in the cytosol. HMR_0537 (EC 2.3.1.15), encoded by Gpam or Gpat3 or Gpat4 or Gpat2. PMID 12573444, 17170135, 17389595.
- (7Z,10Z,13Z,16Z)-docosatetraenoyl-CoA + sn-glycerol-3-phosphate => 1-acylglycerol-3P-7,10,13,16-docosa + CoA in the cytosol. HMR_0538 (EC 2.3.1.15), encoded by Gpam or Gpat3 or Gpat4 or Gpat2. PMID 12573444, 17170135, 17389595.
- (9Z,12Z,15Z,18Z)-tetracosatetraenoyl-CoA + sn-glycerol-3-phosphate => 1-acylglycerol-3P-9,12,15,18-tetraco + CoA in the cytosol. HMR_0539 (EC 2.3.1.15), encoded by Gpam or Gpat3 or Gpat4 or Gpat2. PMID 12573444, 17170135, 17389595.
- (6Z,9Z,12Z,15Z,18Z)-tetracosapentaenoyl-CoA + sn-glycerol-3-phosphate => 1-acylglycerol-3P-6,9,12,15,18-tetraco + CoA in the cytosol. HMR_0540 (EC 2.3.1.15), encoded by Gpam or Gpat3 or Gpat4 or Gpat2. PMID 12573444, 17170135, 17389595.
- (4Z,7Z,10Z,13Z,16Z)-docosapentaenoyl-CoA + sn-glycerol-3-phosphate => 1-acylglycerol-3P-4,7,10,13,16-docosa + CoA in the cytosol. HMR_0541 (EC 2.3.1.15), encoded by Gpam or Gpat3 or Gpat4 or Gpat2. PMID 12573444, 17170135, 17389595.
- (11Z,14Z)-eicosadienoyl-CoA + sn-glycerol-3-phosphate => 1-acylglycerol-3P-11,14-eicosa + CoA in the cytosol. HMR_0542 (EC 2.3.1.15), encoded by Gpam or Gpat3 or Gpat4 or Gpat2. PMID 12573444, 17170135, 17389595.
- (13Z,16Z)-docosadienoyl-CoA + sn-glycerol-3-phosphate => 1-acylglycerol-3P-13,16-docosa + CoA in the cytosol. HMR_0543 (EC 2.3.1.15), encoded by Gpam or Gpat3 or Gpat4 or Gpat2. PMID 12573444, 17170135, 17389595.
- 10,13,16-docosatrienoyl-CoA + sn-glycerol-3-phosphate => 1-acylglycerol-3P-10,13,16-docosa + CoA in the cytosol. HMR_0544 (EC 2.3.1.15), encoded by Gpam or Gpat3 or Gpat4 or Gpat2. PMID 12573444, 17170135, 17389595.
- 1-acylglycerol-LD-TG1 pool + ATP => ADP + H+ + 1-acylglycerol-3P pool in the cytosol. HMR_0673 (EC 2.7.1.94), encoded by Agk.
- 1-acylglycerol-3P pool + acyl-CoA pool => CoA + phosphatidate-LD-TAG pool in the cytosol. HMR_0588 (EC 2.3.1.51), encoded by Agpat3 or Mboat2 or Agpat4 or Agpat2 or Agpat5 or Abhd5 or Agpat1 or Mboat1 or Lclat1. PMID 16620771.
- H2O + phosphatidate-LD-TAG pool => 1,2-diacylglycerol-LD-TAG pool + Pi in the cytosol. HMR_0596 (EC 3.1.3.4), encoded by Lpin1 or Plpp1 or Lpin2 or Lpin3 or Plpp3 or Plpp5 or Plppr3 or Plppr2 or Plppr4 or Plpp2 or Plpp4. PMID 15258914, 8403799.
- 1-acylglycerol-LD-PC pool + ATP => ADP + H+ + 1-acylglycerol-3P pool in the cytosol. HMR_0674 (EC 2.7.1.94), encoded by Agk.
- 1-acylglycerol-LD-PE pool + ATP => ADP + H+ + 1-acylglycerol-3P pool in the cytosol. HMR_0675 (EC 2.7.1.94), encoded by Agk.
- 1-acylglycerol-LD-PS pool + ATP => ADP + H+ + 1-acylglycerol-3P pool in the cytosol. HMR_0676 (EC 2.7.1.94), encoded by Agk.
- 1-acylglycerol-LD-PI pool + ATP => ADP + H+ + 1-acylglycerol-3P pool in the cytosol. HMR_0677 (EC 2.7.1.94), encoded by Agk.
- 1-acylglycerol-LD-SM pool + ATP => ADP + H+ + 1-acylglycerol-3P pool in the cytosol. Acylglycerol Kinase (EC 2.7.1.94), encoded by Agk.
- ethanolamine-phosphate + H2O => acetaldehyde + H+ + NH3 + Pi in the cytosol. HMR_4296 (EC 4.2.3.2), encoded by Etnppl. PMID 5498429.
- DHAP + H2O <=> glycerone + Pi in the extracellular. HMR_4390 (EC 3.1.3.1), encoded by Alppl2 or Alpl or Akp3 or Alpi. PMID 1730777, 3042787.
- H2O + PC-LD pool => 2-lysolecithin pool + H+ + fatty acid pool in the lysosome. HMR_5254 (EC 3.1.1.4), encoded by Pla2g12b or Pla2g10 or Pla2g12a or Pla2g2f or Pla2g2c or Pla2g2e or Plb1 or Pla2g1b or Pla2g4c or Gm28042 or Pla2g3 or Pla2g5 or Pla2g2d or Pla2g6 or Pla2g4f or Pla2g4e or Pla2g4a or Pla2g2a or Plaat3 or Pla2g4d or Pla2g4b. PMID 11275266, 14744027, 7356635.
- 1-alkyl-2-acylglycerol + CDP-ethanolamine => 1-alkyl-2-acylglycerophosphoethanolamine + CMP + H+ in the cytosol. HMR_7599 (EC 2.7.8.1), encoded by Cept1 or Selenoi.

Genes: Akr1b1, Adh5, Akr1a1, Akr1b8, Adh4, Akr1b7, Adh7, Akr1b10, Adh6b, Adh1, Aldh3a2, Aldh9a1, Aldh2, Aldh1b1, Aldh7a1, Pla2g12b, Pla2g10, Pla2g12a, Pla2g2f, Pla2g2c, Pla2g2e, Plb1, Pla2g1b, Pla2g4c, Gm28042, Pla2g3, Pla2g5, Pla2g2d, Pla2g6, Pla2g4f, Pla2g4e, Pla2g4a, Pla2g2a, Plaat3, Pla2g4d, Pla2g4b, Gpam, Gpat3, Gpat4, Gpat2, Agpat3, Mboat2, Agpat4, Agpat2, Agpat5, Abhd5, Agpat1, Mboat1, Lclat1, Lpin1, Plpp1, Lpin2, Lpin3, Plpp3, Plpp5, Plppr3, Plppr2, Plppr4, Plpp2, Plpp4, Agk, Etnppl, Alppl2, Alpl, Akp3, Alpi, Cept1, Selenoi

Subsystem: Glycerolipid metabolism